Adenosylcobalamin biosynthesis in Tepiditoga spiralis

Class: Cofactor biosynthesis. Proteins placed by automatic annotation (unreviewed entries).

Sub-pathway: cob(II)yrinate a,c-diamide from sirohydrochlorin (anaerobic route)
Step 6 of 10: cobalt-precorrin-5B (C(1))-methyltransferase (EC 2.1.1.195). Genes: cbiD (OSSY52_17620, A0A7G1G5E3)
  Co-precorrin-5B + S-adenosyl-L-methionine = Co-precorrin-6A + S-adenosyl-L-homocysteine [RHEA:26285]

Sub-pathway: adenosylcobalamin from cob(II)yrinate a,c-diamide
Step 2 of 7: corrinoid adenosyltransferase (EC 2.5.1.17). Genes: OSSY52_17810 (A0A7G1G510)
  2 cob(II)alamin + reduced [electron-transfer flavoprotein] + 2 ATP = 2 adenosylcob(III)alamin + 2 triphosphate + oxidized [electron-transfer flavoprotein] + 3 H(+) [RHEA:28671]
  2 cob(II)yrinate a,c diamide + reduced [electron-transfer flavoprotein] + 2 ATP = 2 adenosylcob(III)yrinate a,c-diamide + 2 triphosphate + oxidized [electron-transfer flavoprotein] + 3 H(+) [RHEA:11528]
Step 5 of 7: adenosylcobinamide-phosphate guanylyltransferase (EC 2.7.7.62); adenosylcobinamide kinase (EC 2.7.1.156). Genes: cobU (OSSY52_21220, A0A7G1G6B9)
  adenosylcob(III)inamide phosphate + GTP + H(+) = adenosylcob(III)inamide-GDP + diphosphate [RHEA:22712]
  adenosylcob(III)inamide + GTP = adenosylcob(III)inamide phosphate + GDP + H(+) [RHEA:15765]
  adenosylcob(III)inamide + ATP = adenosylcob(III)inamide phosphate + ADP + H(+) [RHEA:15769]
Step 7 of 7: adenosylcobinamide-GDP ribazoletransferase (EC 2.7.8.26). Genes: cobS (OSSY52_21200, A0A7G1GC97)
  alpha-ribazole + adenosylcob(III)inamide-GDP = adenosylcob(III)alamin + GMP + H(+) [RHEA:16049]
  alpha-ribazole 5'-phosphate + adenosylcob(III)inamide-GDP = adenosylcob(III)alamin 5'-phosphate + GMP + H(+) [RHEA:23560]

Not placed at a step:
Other members. Genes: cobD (OSSY52_09610, A0A7G1G358), cobQ (OSSY52_09620, A0A7G1G385), cbiJ (OSSY52_17570, A0A7G1G889), cobJ (OSSY52_17580, A0A7G1G9J0), cbiC (OSSY52_17630, A0A7G1GB97), cbiF (OSSY52_17600, A0A7G1GC19)
